2060066.9 (emmamglass/ProbioticsAndWomensHealth): Inositol phosphate metabolism
Organism: Chimaeribacter arupi
11 reactions and 22 genes.
The model file names no subsystems; reactions are grouped by the subsystem or pathway that their identifiers have in BiGG, VMH, KEGG or MetaCyc, so a group may be only a fragment of its pathway.
The model names genes by KEGG entries, such as bacq:DOE78_03270. These are probably homologs, not this organism's own genes.

- NADP + scyllo-Inositol <-> NADPH + 2-Inosose + H+ in the cytosol. scyllo-inositol:NADP+ oxidoreductase (EC 1.1.1.-, 1.1.1.371), encoded by bacq:DOE78_03270 or obt:OPIT5_09970 or plu:plu2375 or serm:CLM71_15180.
- 2-Inosose -> DKDI + H2O in the cytosol. 2,4,6/3,5-Pentahydroxycyclohexanone hydro-lyase (EC 4.2.1.44), encoded by satk:SA2016_0178 or smac:SMDB11_3900.
- (2R,3R,4S,5S,6R)-2,3,4,5,6-pentahydroxycyclohexanone <-> 2-Inosose in the cytosol. 2,4,6/3,5-pentahydroxycyclohexanone 2-isomerase (EC 5.3.99.-, 5.3.99.11), encoded by squ:E4343_17425 or phy:AJ81_01115.
- scyllo-Inositol + NAD <-> NADH + H+ + 2-Inosose in the cytosol. Scyllo-Inositol:Nad+ Oxidoreductase (EC 1.1.1.-, 1.1.1.370), encoded by psac:PSM36_1243.
- (+)-chiro-inositol + NAD <-> (2R,3R,4S,5S,6R)-2,3,4,5,6-pentahydroxycyclohexanone + NADH + H+ in the cytosol. D-Chiro-Inositol:Nad+ Oxidoreductase (EC 1.1.1.18, 1.1.1.369), encoded by bof:FQV39_16205 or pao:Pat9b_5521 or sof:NCTC11214_01421 or pmeg:FNZ07_26150 or pchi:PC41400_10920 or muh:HYN43_022425 or tta:Theth_1086.
- Inositol 1-phosphate + H2O -> Phosphate + L-Inositol in the cytosol. 1D-myo-Inositol 1-phosphate phosphohydrolase (EC 3.1.3.25), encoded by sfj:SAMEA4384070_3743 or ret:RHE_CH03573.
- Inositol 4-phosphate + H2O -> Phosphate + L-Inositol in the cytosol. 1D-myo-Inositol 4-phosphate phosphohydrolase (EC 3.1.3.25), encoded by sfj:SAMEA4384070_3743 or ret:RHE_CH03573.
- 5-Dehydro-2-deoxy-D-gluconate + ATP <-> DKHP + ADP + H+ in the cytosol. ATP:5-dehydro-2-deoxy-D-gluconate 6-phosphotransferase (EC 2.7.1.92), encoded by ege:EM595_0252.
- 5-Deoxy glucuronic acid <-> DKH in the cytosol. 5-Deoxy-Glucuranate Isomerase (EC 5.3.1.-), encoded by yma:DA391_00615.
- Phytate + H2O <-> Inositol 1,2,4,5,6-pentakisphosphate + Phosphate in the cytosol. Myo-Inositol-Hexaphosphate 3-Phosphohydrolase (EC 3.1.3.62, 3.1.3.8), encoded by acy:Anacy_4977.
- H+ + 5-Deoxy glucuronic acid -> H2O + DKDI in the cytosol. 3D-(3,5/4)-Trihydroxycyclohexane-1,2-Dione Acylhydrolase (Decyclizing) (EC 3.7.1.-, 3.7.1.22), encoded by smac:SMDB11_3903.

Genes: bacq:DOE78_03270, obt:OPIT5_09970, plu:plu2375, serm:CLM71_15180, bof:FQV39_16205, pao:Pat9b_5521, sof:NCTC11214_01421, pmeg:FNZ07_26150, pchi:PC41400_10920, muh:HYN43_022425, tta:Theth_1086, satk:SA2016_0178, smac:SMDB11_3900, squ:E4343_17425, phy:AJ81_01115, sfj:SAMEA4384070_3743, ret:RHE_CH03573, ege:EM595_0252, yma:DA391_00615, psac:PSM36_1243, acy:Anacy_4977, smac:SMDB11_3903